Organism: Glycine max
Source: MapMan bin assignment (MapMan store resource 533)

Genes assigned to this bin (2):
- LOC100783159 (dihydroorotate dehydrogenase (quinone), mitochondrial)
- LOC100800054 (dihydroorotate dehydrogenase (quinone), mitochondrial)

MapMan bin: Nucleotide metabolism > pyrimidines > de novo biosynthesis > dihydroorotate dehydrogenase (PYRD)
Identifier: 6.2.1.4
Parent bin: Nucleotide metabolism > pyrimidines > de novo biosynthesis
